Quinolate metabolism in Calypte anna

Class: Secondary metabolite metabolism. Proteins placed by automatic annotation (unreviewed entries).

Member: aminocarboxymuconate-semialdehyde decarboxylase (EC 4.1.1.45). Genes: N300_03007 (A0A091HY74)
  (2Z,4Z)-2-amino-3-carboxymuconate 6-semialdehyde + H(+) = 2-aminomuconate 6-semialdehyde + CO2 [RHEA:16557]
